Pentose phosphate pathway in Erysipelotrichaceae bacterium 6 1 45
Subsystem of AGORA2 Erysipelotrichaceae bacterium 6 1 45, a genome-scale metabolic model of Erysipelotrichaceae bacterium 6 1 45, version 2.01. It holds 19 reactions and 58 genes.

1. Deoxyribokinase, EC 2.7.1.15
   ATP + 2-deoxy-D-ribose => 2-deoxy-D-ribose 5-phosphate(2-) + ADP + H+  (cytosol)
   Genes: HMPREF0981_RS09705 or HMPREF0981_RS14890 or HMPREF0981_RS03860

2. 2-Deoxy-D-ribose-5-phosphate acetaldehyde-lyase, EC 4.1.2.4
   2-deoxy-D-ribose 5-phosphate(2-) <=> Acetaldehyde + Glyceraldehyde 3-phosphate  (cytosol)
   Genes: HMPREF0981_RS02385 or HMPREF0981_RS10165 or HMPREF0981_RS00380 or HMPREF0981_RS01765 or HMPREF0981_RS16910 or HMPREF0981_RS16780

3. 2-dehydro-3-deoxy-D-gluconate-6-phosphate, EC 4.1.2.14
   2-Dehydro-3-deoxy-D-gluconate 6-phosphate <=> Glyceraldehyde 3-phosphate + Pyruvate  (cytosol)
   Genes: (HMPREF0981_RS18285 or HMPREF0981_RS15595 or HMPREF0981_RS03040 or HMPREF0981_RS22525 or HMPREF0981_RS04580 or HMPREF0981_RS15515) and (HMPREF0981_RS18285 or HMPREF0981_RS15515 or HMPREF0981_RS15595 or HMPREF0981_RS03040 or HMPREF0981_RS22525 or HMPREF0981_RS04580)

4. Transaldolase, EC 2.2.1.2
   Glyceraldehyde 3-phosphate + Sedoheptulose 7-phosphate <=> D-Erythrose 4-phosphate + D-Fructose 6-phosphate  (cytosol)
   Genes: HMPREF0981_RS10295 or HMPREF0981_RS14355 or HMPREF0981_RS22575

5. Sedoheptulose 1,7-bisphosphate D-glyceraldehyde-3-phosphate-lyase, EC 4.1.2.13
   Sedoheptulose 1,7-bisphosphate <=> Dihydroxyacetone phosphate + D-Erythrose 4-phosphate  (cytosol)
   Genes: (HMPREF0981_RS05590 or HMPREF0981_RS14040 or HMPREF0981_RS02305 or HMPREF0981_RS01670 or HMPREF0981_RS15965 or HMPREF0981_RS15555 or HMPREF0981_RS00505 or HMPREF0981_RS15910 or HMPREF0981_RS17750 or HMPREF0981_RS06435 or HMPREF0981_RS01675 or HMPREF0981_RS21645) or HMPREF0981_RS09525

6. Transketolase, EC 2.2.1.1
   D-Erythrose 4-phosphate + D-xylulose 5-phosphate(2-) <=> D-Fructose 6-phosphate + Glyceraldehyde 3-phosphate  (cytosol)
   Genes: (HMPREF0981_RS01885 or HMPREF0981_RS20000 or HMPREF0981_RS14075 or HMPREF0981_RS06420) or (HMPREF0981_RS14070 or HMPREF0981_RS20005 or HMPREF0981_RS01880 or HMPREF0981_RS06425)

7. Transketolase, EC 2.2.1.1
   alpha-D-Ribose 5-phosphate + D-xylulose 5-phosphate(2-) <=> Glyceraldehyde 3-phosphate + Sedoheptulose 7-phosphate  (cytosol)
   Genes: (HMPREF0981_RS14075 or HMPREF0981_RS06420 or HMPREF0981_RS01885 or HMPREF0981_RS20000) or (HMPREF0981_RS06425 or HMPREF0981_RS01880 or HMPREF0981_RS14070 or HMPREF0981_RS20005)

8. ATPSedoheptulose 7-phosphate 1-phosphotransferase, EC 2.7.1.11
   ATP + Sedoheptulose 7-phosphate => ADP + H+ + Sedoheptulose 1,7-bisphosphate  (cytosol)
   Genes: HMPREF0981_RS21400 or HMPREF0981_RS23165

9. 2-Deoxy-D-Ribose 1-Phosphate 1, 5-Phosphomutase Ec:5.4.2.7
   2-Deoxy-D-ribose 1-phosphate <=> 2-deoxy-D-ribose 5-phosphate(2-)  (cytosol)
   Genes: HMPREF0981_RS11110

10. beta-D-Glucose-6-phosphateNADP+ 1-oxoreductase, EC 1.1.1.49
   beta-D-glucose 6-phosphate + NADP+ <=> 6-phospho-D-glucono-1,5-lactone + H+ + NADPH  (cytosol)
   Genes: HMPREF0981_RS12155

11. glucose 6-phosphate dehydrogenase
   D-Glucose 6-phosphate + NADP+ => 6-phospho-D-glucono-1,5-lactone + H+ + NADPH  (cytosol)
   Genes: HMPREF0981_RS12155

12. Phosphogluconate Dehydrogenase, EC 1.1.1.351, 1.1.1.44
   6-Phospho-D-gluconate + NADP+ => CO2 + NADPH + D-ribulose 5-phosphate(2-)  (cytosol)
   Genes: HMPREF0981_RS12160 or HMPREF0981_RS03010 or HMPREF0981_RS03170

13. Ribulose 5-Phosphate 3-Epimerase, EC 5.1.3.1
   D-ribulose 5-phosphate(2-) <=> D-xylulose 5-phosphate(2-)  (cytosol)
   Genes: HMPREF0981_RS02940 or HMPREF0981_RS18595 or HMPREF0981_RS15650 or HMPREF0981_RS15645 or HMPREF0981_RS00450 or HMPREF0981_RS02915

14. Ribose-5-Phosphate Isomerase, EC 5.3.1.6
   alpha-D-Ribose 5-phosphate <=> D-ribulose 5-phosphate(2-)  (cytosol)
   Genes: (HMPREF0981_RS12150 or HMPREF0981_RS17030) or (HMPREF0981_RS17775 or HMPREF0981_RS13735)

15. phosphogluconate dehydrogenase, NAD-dependent
   6-Phospho-D-gluconate + NAD+ => CO2 + NADH + D-ribulose 5-phosphate(2-)  (cytosol)
   Genes: HMPREF0981_RS03010 or HMPREF0981_RS03170 or HMPREF0981_RS12160

16. Phosphopentomutase, EC 5.4.2.-, 5.4.2.2, 5.4.2.7
   alpha-D-Ribose 1-phosphate <=> alpha-D-Ribose 5-phosphate  (cytosol)
   Genes: HMPREF0981_RS11110

17. Phosphoribosylpyrophosphate Synthetase, EC 2.7.6.1
   ATP + alpha-D-Ribose 5-phosphate <=> AMP + H+ + 5-Phospho-alpha-D-ribose 1-diphosphate  (cytosol)
   Genes: HMPREF0981_RS13200

18. Ribokinase, EC 2.7.1.15
   ATP + D-ribose => ADP + H+ + alpha-D-Ribose 5-phosphate  (cytosol)
   Genes: HMPREF0981_RS03860 or HMPREF0981_RS09705 or HMPREF0981_RS14890

19. Xylulokinase, EC 2.7.1.17
   ATP + D-xylulose => ADP + H+ + D-xylulose 5-phosphate(2-)  (cytosol)
   Genes: HMPREF0981_RS00475

Genes: HMPREF0981_RS09705, HMPREF0981_RS14890, HMPREF0981_RS03860, HMPREF0981_RS02385, HMPREF0981_RS10165, HMPREF0981_RS00380, HMPREF0981_RS01765, HMPREF0981_RS16910, HMPREF0981_RS16780, HMPREF0981_RS18285, HMPREF0981_RS15595, HMPREF0981_RS03040, HMPREF0981_RS22525, HMPREF0981_RS04580, HMPREF0981_RS15515, HMPREF0981_RS05590, HMPREF0981_RS14040, HMPREF0981_RS02305, HMPREF0981_RS01670, HMPREF0981_RS15965, HMPREF0981_RS15555, HMPREF0981_RS00505, HMPREF0981_RS15910, HMPREF0981_RS17750, HMPREF0981_RS06435, HMPREF0981_RS01675, HMPREF0981_RS21645, HMPREF0981_RS09525, HMPREF0981_RS12155, HMPREF0981_RS12160, HMPREF0981_RS03010, HMPREF0981_RS03170, HMPREF0981_RS21400, HMPREF0981_RS23165, HMPREF0981_RS11110, HMPREF0981_RS13200, HMPREF0981_RS02940, HMPREF0981_RS18595, HMPREF0981_RS15650, HMPREF0981_RS15645, HMPREF0981_RS00450, HMPREF0981_RS02915, HMPREF0981_RS12150, HMPREF0981_RS17030, HMPREF0981_RS17775, HMPREF0981_RS13735, HMPREF0981_RS10295, HMPREF0981_RS14355, HMPREF0981_RS22575, HMPREF0981_RS14075, HMPREF0981_RS06420, HMPREF0981_RS01885, HMPREF0981_RS20000, HMPREF0981_RS06425, HMPREF0981_RS01880, HMPREF0981_RS14070, HMPREF0981_RS20005, HMPREF0981_RS00475